EMBL GEMs Oscillatoriales cyanobacterium JSC 12: Fructose and mannose metabolism
Organism: Oscillatoriales cyanobacterium JSC 12
3 reactions and 5 genes.
The model file names no subsystems; reactions are grouped by the subsystem or pathway that their identifiers have in BiGG, VMH, KEGG or MetaCyc, so a group may be only a fragment of its pathway.

- D-Fructose 1-phosphate <-> Dihydroxyacetone phosphate + D-Glyceraldehyde in the cytosol. D Fructose 1 phosphate D glyceraldehyde 3 phosphate lyase (EC 4.1.2.13), encoded by WP_009556819.1.
- GTP + H+ + D-Mannose 1-phosphate -> GDP-D-mannose + Diphosphate in the cytosol. Mannose 1 phosphate guanylyltransferase (EC 2.7.7.13), encoded by WP_009555896.1 or WP_009769229.1.
- Nicotinamide adenine dinucleotide + D-Sorbitol -> D-Fructose + H+ + Nicotinamide adenine dinucleotide - reduced in the cytosol. D sorbitol dehydrogenase  D fructose producing (EC 1.1.1.15), encoded by WP_009555259.1 or WP_009555423.1.

Genes: WP_009556819.1, WP_009555896.1, WP_009769229.1, WP_009555259.1, WP_009555423.1